# Viral carcinogenesis - Otolemur garnettii (small-eared galago)
KEGG pathway oga05203
Organism: Otolemur garnettii (small-eared galago) (Eukaryotes > Animals > Mammals > Primates)
The steps and any description are KEGG's general ones. This genome's genes are matched to them by orthology.
Class: Human Diseases > Cancer: overview

Interactions and regulation (reference wiring, genes placed by orthology)
* 100947328 [MDM2] group (100947328 [MDM2], 100953808 [MDM2], 100961605 [MDM2], 111727809 [MDM2]) inhibits TP53.
* CREBBP/EP300 inhibits TP53.
* PSMC1/100944801 [PSMC1] inhibits RB1.

Genes
* PKM (100962125): pyruvate kinase PKM [K00873; EC 2.7.1.40]
* PIK3CB (100947138): phosphatidylinositol 4,5-bisphosphate 3-kinase catalytic subunit beta isoform [K00922; EC 2.7.1.153]
* PIK3CD (100953367): phosphatidylinositol 4,5-bisphosphate 3-kinase catalytic subunit delta isoform [K00922; EC 2.7.1.153]
* PIK3CA (100954109): phosphatidylinositol 4,5-bisphosphate 3-kinase catalytic subunit alpha isoform [K00922; EC 2.7.1.153]
* 100943441: cyclin-dependent kinase 1-like [K02087; EC 2.7.11.22, 2.7.11.23]
* CDK1 (100945632): cyclin-dependent kinase 1 [K02087; EC 2.7.11.22, 2.7.11.23]
* CDK4 (100960589): cyclin-dependent kinase 4 [K02089; EC 2.7.11.22]
* CDK6 (100952236): cyclin-dependent kinase 6 [K02091; EC 2.7.11.22]
* ATP6V0D1 (100946773): V-type H+-transporting ATPase subunit d [K02146]
* ATP6V0D2 (100957789): V-type H+-transporting ATPase subunit d [K02146]
* BAD (100962306): bcl2-associated agonist of cell death [K02158]
* BAX (100957285): apoptosis regulator BAX [K02159]
* CASP3 (100961435): caspase-3 [K02187; EC 3.4.22.56]
* CDK2 (100964880): cyclin-dependent kinase 2 isoform X2 [K02206; EC 2.7.11.22]
* CHEK1 (100942218): serine/threonine-protein kinase Chk1 isoform X2 [K02216; EC 2.7.11.1]
* POLB (100945851): DNA polymerase beta [K02330; EC 2.7.7.7, 4.2.99.-]
* NFKB1 (100951061): nuclear factor NF-kappa-B p105 subunit isoform X1 [K02580]
* PIK3R1 (100949858): phosphatidylinositol 3-kinase regulatory subunit alpha isoform X1 [K02649]
* PIK3R3 (100952580): phosphatidylinositol 3-kinase regulatory subunit gamma isoform X2 [K02649]
* PIK3R2 (100956838): phosphatidylinositol 3-kinase regulatory subunit beta isoform X1 [K02649]
* HRAS (100951644): GTPase HRas isoform X1 [K02833]
* 100944801: LOW QUALITY PROTEIN: 26S proteasome regulatory subunit 4-like [K03062]
* PSMC1 (100963717): LOW QUALITY PROTEIN: 26S proteasome regulatory subunit 4 [K03062]
* TBP (100941886): transcription initiation factor TFIID TATA-box-binding protein [K03120]
* TBPL2 (100944534): transcription initiation factor TFIID TATA-box-binding protein [K03120]
* TBPL1 (100963415): transcription initiation factor TFIID TATA-box-binding protein [K03120]
* GTF2A1L (100950904): transcription initiation factor TFIIA large subunit [K03122]
* GTF2A1 (100956154): transcription initiation factor TFIIA large subunit [K03122]
* GTF2A2 (100965049): transcription initiation factor TFIIA small subunit [K03123]
* GTF2B (100958137): transcription initiation factor TFIIB [K03124]
* GTF2E1 (100961019): transcription initiation factor TFIIE subunit alpha [K03136]
* GTF2E2 (100944121): transcription initiation factor TFIIE subunit beta [K03137]
* GTF2H1 (100944018): general transcription factor IIH subunit 1 [K03141]
* GTF2H2 (100954172): general transcription factor IIH subunit 2 [K03142]
* GTF2H3 (100942726): general transcription factor IIH subunit 3 isoform X1 [K03143]
* GTF2H4 (100954505): general transcription factor IIH subunit 4 [K03144]
* LTBR (100955576): tumor necrosis factor receptor superfamily member 3 [K03159]
* TRADD (100952230): tumor necrosis factor receptor type 1-associated DEATH domain protein [K03171]
* TRAF1 (100959720): TNF receptor-associated factor 1 [K03172]
* TRAF2 (100966378): TNF receptor-associated factor 2 [K03173; EC 2.3.2.27]
* TRAF3 (100947925): TNF receptor-associated factor 3 isoform X1 [K03174]
* CDC20 (100949305): cell division cycle protein 20 homolog [K03363]
* SKP2 (100942708): S-phase kinase-associated protein 2 [K03875]
* C3 (100946120): complement C3 [K03990]
* CCR3 (100952202): C-C chemokine receptor type 3 [K04178]
* CCR4 (100965663): C-C chemokine receptor type 4 [K04179]
* CCR5 (100953162): C-C chemokine receptor type 5 [K04180]
* CCR8 (100962281): C-C chemokine receptor type 8 isoform X1 [K04183]
* PRKACA (100964083): cAMP-dependent protein kinase catalytic subunit alpha isoform X1 [K04345; EC 2.7.11.11]
* PRKACB (100966533): cAMP-dependent protein kinase catalytic subunit beta isoform X1 [K04345; EC 2.7.11.11]
* GRB2 (100948701): growth factor receptor-bound protein 2 [K04364]
* MAPK1 (100951533): mitogen-activated protein kinase 1 [K04371; EC 2.7.11.24]
* MAPK3 (100957343): mitogen-activated protein kinase 3 [K04371; EC 2.7.11.24]
* ATF4 (100940993): cyclic AMP-dependent transcription factor ATF-4 [K04374]
* SRF (100952723): serum response factor [K04378]
* RAC1 (100951369): ras-related C3 botulinum toxin substrate 1 [K04392]
* 100947706: cell division control protein 42 homolog [K04393]
* CDC42 (100950992): cell division control protein 42 homolog [K04393]
* CASP8 (100965468): caspase-8 isoform X1 [K04398; EC 3.4.22.61]
* MAPKAPK2 (100966784): MAP kinase-activated protein kinase 2 [K04443; EC 2.7.11.1]
* JUN (100965098): transcription factor AP-1 [K04448]
* ATF2 (100966891): cyclic AMP-dependent transcription factor ATF-2 [K04450]
* TP53 (100963622): cellular tumor antigen p53 [K04451]
* NFKB2 (100963289): nuclear factor NF-kappa-B p100 subunit [K04469]
* CREBBP (100943144): CREB-binding protein isoform X3 [K04498; EC 2.3.1.48]
* EP300 (100963040): histone acetyltransferase p300 isoform X1 [K04498; EC 2.3.1.48]
* CCND1 (100958947): G1/S-specific cyclin-D1 [K04503]
* RHOA (100954771): transforming protein RhoA [K04513]
* RBL1 (100959012): retinoblastoma-like protein 1 [K04681]
* CDKN2B (100955700): cyclin-dependent kinase 4 inhibitor B [K04685]
* STAT3 (100958469): signal transducer and activator of transcription 3 isoform X1 [K04692]
* IRF9 (100944155): interferon regulatory factor 9 [K04693]
* NFKBIA (100947991): NF-kappa-B inhibitor alpha [K04734]
* RELA (100957990): transcription factor p65 isoform X3 [K04735]
* IL6ST (100958958): interleukin-6 receptor subunit beta [K05060]
* IRF3 (100943304): interferon regulatory factor 3 isoform X2 [K05411]
* ACTN1 (100961668): alpha-actinin-1 isoform X1 [K05699]
* ACTN4 (100964271): alpha-actinin-4 isoform X1 [K05699]
* SRC (100941865): proto-oncogene tyrosine-protein kinase Src [K05704; EC 2.7.10.2]
* PXN (100941877): paxillin isoform X1 [K05760]
* SCIN (100942968): adseverin [K05768]
* GSN (100960968): gelsolin isoform X1 [K05768]
* LYN (100951050): tyrosine-protein kinase Lyn isoform X1 [K05854; EC 2.7.10.2]
* SYK (100949905): tyrosine-protein kinase SYK isoform X1 [K05855; EC 2.7.10.2]
* CREB1 (100964324): cyclic AMP-responsive element-binding protein 1 isoform X2 [K05870]
* RBPJ (100942402): recombining binding protein suppressor of hairless isoform X1 [K06053]
* RBPJL (100961621): recombining binding protein suppressor of hairless-like protein [K06053]
* KAT2B (100940338): histone acetyltransferase KAT2B [K06062; EC 2.3.1.48]
* KAT2A (100960449): histone acetyltransferase KAT2A isoform X2 [K06062; EC 2.3.1.48]
* SNW1 (100962550): SNW domain-containing protein 1 [K06063]
* HDAC2 (100942963): histone deacetylase 2 [K06067; EC 3.5.1.98]
* 100949586: LOW QUALITY PROTEIN: histone deacetylase 2-like [K06067; EC 3.5.1.98]
* HDAC1 (100965265): histone deacetylase 1 isoform X2 [K06067; EC 3.5.1.98]
* RB1 (100951476): retinoblastoma-associated protein [K06618]
* 100943080: cyclin-dependent kinase inhibitor 2A [K06621]
* CDKN1B (100964179): cyclin-dependent kinase inhibitor 1B [K06624]
* CDKN1A (100946725): cyclin-dependent kinase inhibitor 1 [K06625]
* CCNE1 (100958215): G1/S-specific cyclin-E1 [K06626]
* CCNE2 (100959381): G1/S-specific cyclin-E2 [K06626]
* CCNA1 (100942167): cyclin-A1 [K06627]
* CCNA2 (100966485): cyclin-A2 [K06627]
* YWHAE (100959168): 14-3-3 protein epsilon [K06630]
* 100947328: LOW QUALITY PROTEIN: E3 ubiquitin-protein ligase Mdm2-like [K06643; EC 2.3.2.27]
* 100953808: E3 ubiquitin-protein ligase Mdm2-like isoform X1 [K06643; EC 2.3.2.27]
* 100961605: E3 ubiquitin-protein ligase Mdm2-like isoform X1 [K06643; EC 2.3.2.27]
* 111727809: E3 ubiquitin-protein ligase Mdm2 [K06643; EC 2.3.2.27]
* MAD1L1 (100958927): mitotic spindle assembly checkpoint protein MAD1 isoform X1 [K06679]
* 100946825: LOW QUALITY PROTEIN: HLA class I histocompatibility antigen, A-36 alpha chain [K06751]
* 100947452: HLA class I histocompatibility antigen, alpha chain G-like isoform X1 [K06751]
* 100952177: patr class I histocompatibility antigen, A-126 alpha chain-like [K06751]
* 100952503: HLA class I histocompatibility antigen, B-46 alpha chain-like [K06751]
* 100952822: HLA class I histocompatibility antigen, A-11 alpha chain-like isoform X1 [K06751]
* 100953138: HLA class I histocompatibility antigen, A-11 alpha chain-like [K06751]
* 100954387: class I histocompatibility antigen, Gogo-OKO alpha chain-like isoform X1 [K06751]
* 100956897: patr class I histocompatibility antigen, A-2 alpha chain-like [K06751]
* 100957517: patr class I histocompatibility antigen, A-126 alpha chain-like isoform X1 [K06751]
* 100958806: HLA class I histocompatibility antigen, B-42 alpha chain-like isoform X1 [K06751]
* 100959427: HLA class I histocompatibility antigen, A-11 alpha chain-like isoform X2 [K06751]
* 100961793: H-2 class I histocompatibility antigen, Q10 alpha chain-like [K06751]
* IKBKG (100958883): NF-kappa-B essential modulator isoform X1 [K07210]
* KRAS (100953050): GTPase KRas isoform X3 [K07827]
* NRAS (100949583): GTPase NRas isoform X1 [K07828]
* RASA2 (100946726): ras GTPase-activating protein 2 isoform X2 [K08053]
* HPN (100944961): serine protease hepsin isoform X4 [K08665; EC 3.4.21.106]
* CREB5 (100952718): cyclic AMP-responsive element-binding protein 5 isoform X1 [K09047]
* CREB3 (100941510): LOW QUALITY PROTEIN: cyclic AMP-responsive element-binding protein 3 [K09048]
* CREB3L2 (100951671): cyclic AMP-responsive element-binding protein 3-like protein 2 [K09048]
* CREB3L3 (100952085): cyclic AMP-responsive element-binding protein 3-like protein 3 isoform X1 [K09048]
* CREB3L1 (100955062): cyclic AMP-responsive element-binding protein 3-like protein 1 [K09048]
* CREB3L4 (100966324): cyclic AMP-responsive element-binding protein 3-like protein 4 [K09048]
* ATF6B (100951769): cyclic AMP-dependent transcription factor ATF-6 beta isoform X2 [K09049]
* REL (100965384): c-Rel proto-oncogene protein [K09254]
* IRF7 (100950073): interferon regulatory factor 7 isoform X1 [K09447]
* DNAJA3 (100959972): DnaJ homolog subfamily A member 3 [K09504]
* TRAF5 (100957799): TNF receptor-associated factor 5 [K09849]
* PMAIP1 (100957322): phorbol-12-myristate-13-acetate-induced protein 1 [K10131]
* CCND2 (100962188): G1/S-specific cyclin-D2 [K10151]
* CCND3 (100945148): G1/S-specific cyclin-D3 [K10152]
* UBE3A (100942447): ubiquitin-protein ligase E3A isoform X1 [K10587; EC 2.3.2.26]
* DDB1 (100958535): DNA damage-binding protein 1 [K10610]
* UBR4 (100955401): E3 ubiquitin-protein ligase UBR4 isoform X1 [K10691; EC 2.3.2.27]
* JAK1 (100955095): tyrosine-protein kinase JAK1 [K11217; EC 2.7.10.2]
* JAK3 (100954742): tyrosine-protein kinase JAK3 [K11218; EC 2.7.10.2]
* STAT5A (100958999): signal transducer and activator of transcription 5A [K11223]
* 100955743: signal transducer and activator of transcription 5B [K11224]
* 100940682: histone H2B type 1 [K11252]
* 100941637: histone H2B type 1 [K11252]
* 100942260: histone H2B type 1-like [K11252]
* 100943136: histone H2B type 1-M [K11252]
* 100944085: histone H2B type 1-like [K11252]
* 100944154: histone H2B type 1-K [K11252]
* 100944396: histone H2B type 1 [K11252]
* 100944792: histone H2B type 1-J [K11252]
* 100945356: histone H2B type 1 [K11252]
* 100945989: histone H2B type 1 [K11252]
* 100957578: histone H2B type 2-E [K11252]
* 100959387: histone H2B type 2-F [K11252]
* 100961609: histone H2B type 3-B [K11252]
* 100961925: histone H2B type 3-A [K11252]
* 100962970: histone H2B type 2-E [K11252]
* 100963288: histone H2B type 2-E [K11252]
* 100964454: histone H2B type 1-A [K11252]
* 100966022: histone H2B type 1-K-like [K11252]
* 105887185: late histone H2B.L4-like [K11252]
* 100942503: histone H4 [K11254]
* 100946297: histone H4 [K11254]
* 105888223: histone H4 [K11254]
* HDAC3 (100943283): histone deacetylase 3 [K11404; EC 3.5.1.98]
* HDAC8 (100951118): histone deacetylase 8 isoform X3 [K11405; EC 3.5.1.98]
* HDAC5 (100941543): histone deacetylase 5 isoform X5 [K11406; EC 3.5.1.98]
* HDAC4 (100951598): histone deacetylase 4 [K11406; EC 3.5.1.98]
* HDAC6 (100948764): histone deacetylase 6 isoform X1 [K11407; EC 3.5.1.98]
* HDAC7 (100962489): histone deacetylase 7 [K11408; EC 3.5.1.98]
* HDAC9 (100958481): histone deacetylase 9 isoform X2 [K11409; EC 3.5.1.98]
* HDAC11 (100958614): histone deacetylase 11 isoform X3 [K11418; EC 3.5.1.98]
* DDX3X (100960830): ATP-dependent RNA helicase DDX3X isoform X1 [K11594; EC 5.6.2.7]
* CHD4 (100955264): chromodomain-helicase-DNA-binding protein 4 [K11643; EC 5.6.2.-]
* USP7 (100946169): ubiquitin carboxyl-terminal hydrolase 7 [K11838; EC 3.4.19.12]
* DLG1 (100941673): disks large protein 1 [K12076]
* EGR2 (100943294): E3 SUMO-protein ligase EGR2 isoform X1 [K12496]
* EGR3 (100966797): early growth response protein 3 isoform X1 [K12497]
* HNRNPK (100955079): heterogeneous nuclear ribonucleoprotein K [K12886]
* BAK1 (100941755): bcl-2 homologous antagonist/killer isoform X1 [K14021]
* VDAC3 (100945532): voltage-dependent anion-selective channel protein 3 [K15041]
* VAC14 (100945368): vacuole morphology and inheritance protein 14 [K15305]
* RANBP1 (100961705): Ran-binding protein 1 [K15306]
* 100961182: nuclear body protein Sp100 [K15413]
* SND1 (100953144): staphylococcal nuclease domain-containing protein 1 [K15979]
* MRPS18B (100948088): small subunit ribosomal protein S18b, mitochondrial [K16174]
* SCRIB (100943414): protein scribble [K16175]
* EIF2AK2 (100959776): interferon-induced, double-stranded RNA-activated protein kinase isoform X1 [K16195; EC 2.7.11.1]
* 100945575: LOW QUALITY PROTEIN: 14-3-3 protein beta/alpha-like [K16197]
* YWHAQ (100948188): 14-3-3 protein theta [K16197]
* 100953470: 14-3-3 protein zeta/delta [K16197]
* YWHAZ (100953720): 14-3-3 protein zeta/delta [K16197]
* YWHAB (100958798): 14-3-3 protein beta/alpha [K16197]
* YWHAG (100940414): 14-3-3 protein gamma [K16198]
* YWHAH (100944008): 14-3-3 protein eta [K16198]
* RBL2 (100963426): retinoblastoma-like protein 2 isoform X1 [K16332]
* HDAC10 (100964731): histone deacetylase 10 isoform X1 [K18671; EC 3.5.1.98]
